Hormone signaling - Rhipicephalus sanguineus (brown dog tick)
KEGG pathway rsan04081
Organism: Rhipicephalus sanguineus (brown dog tick) (Eukaryotes > Animals > other Arthropods > Chelicerates)
Projected from a reference pathway through KEGG orthologs, so not all of it need apply to this organism.
Class: Environmental Information Processing > Signaling molecules and interaction

Interactions and regulation (reference wiring, genes placed by orthology)
119406474 [TRHR] activates Galphaq group (Galphaq, 119404357 [GNAQ], 119389747 [GNB1], 119389748 [GNB1], 119387749 [GNB5], 119387750 [GNB5]).
Galphaq group activates norpA/119373556 [PLCB].
Urodilatin activates 119394631 [NPR3] and 119383185 [NPR1]/119393555 [NPR1]/119394632 [NPR1].
119383185 [NPR1]/119393555 [NPR1]/119394632 [NPR1] activates 3',5'-Cyclic GMP.
3',5'-Cyclic GMP activates for/119389391 [PRKG1].
119394631 [NPR3] activates Galphao group (Galphao, 119377330 [GNAI], 119378109 [GNAI], 119389747 [GNB1], 119389748 [GNB1], 119387749 [GNB5], 119387750 [GNB5]).
Galphao group inhibits Adcy2 group (Adcy2, Ac13E, 119386353 [ADCY1], 119384145 [ADCY3], 119387173 [ADCY5], 119381807 [ADCY8]).
Adcy2 group activates 3',5'-Cyclic AMP.
3',5'-Cyclic AMP activates Pka-C1.
119381789 [GNRHR] group (119381789 [GNRHR], 119385236 [GNRHR], 119388131 [GNRHR], 119388164 [GNRHR], 119390972 [GNRHR]) activates Galphaq group and Galphas group (Galphas, 119389747 [GNB1], 119389748 [GNB1], 119387749 [GNB5], 119387750 [GNB5]).
Galphas group activates Adcy2 group.
119385618 [CRHR1] group (119385618 [CRHR1], 119386231 [CRHR1], 119386797 [CRHR1], 119386800 [CRHR1], 119382622 [CRHR2]) activates Galphaq group, Galphao group and Galphas group.
L-Noradrenaline/L-Adrenaline activates 119379481 [ADRA1D] and 119401489 [ADRB1].
119401489 [ADRB1] activates Galphas group and Galphao group.
119379481 [ADRA1D] activates Galphaq group.
119371778 [HCRTR2] activates Galphaq group and Galphas group.
119379538 [PRLHR] activates Galphaq group and Galphao group.
Dopamine activates 119383176 [DRD1]/119379382 [DRD5], 119393991 [DRD2] and the complex of 119383176 [DRD1] + 119393991 [DRD2].
119393991 [DRD2] activates Galphao group.
119383176 [DRD1]/119379382 [DRD5] activates Galphas group.
119383176 [DRD1] activates Galphaq group.
119383176 [DRD1] binds 119393991 [DRD2].
Galphao group activates Nos.
119383090 [AVPR1A] group (119383090 [AVPR1A], 119383505 [AVPR1A], 119385852 [AVPR1A], 119386252 [AVPR1A], 119386317 [AVPR1A], 119388025 [AVPR1A]) activates Galphas group.
chico activates Pi3K92E group (Pi3K92E, Pi3K21B, 119389253 [PIK3CA_B_D], 119389254 [PIK3CA_B_D]).
beta-Endorphin activates 119388276 [OPRK1].
119388276 [OPRK1] activates Galphaq group and Galphao group.
Lgr1 activates Galphas group and Galphaq group.
119375975 [JAK2]/119387506 [JAK2] activates 119378366 [STAT5B]/119393749 [STAT5B].
119374039 [CALCR] group (119374039 [CALCR], 119386115 [CALCR], 119386116 [CALCR], 119386711 [CALCR], 119386912 [CALCR], 119386951 [CALCR], 119387709 [CALCR], 119387815 [CALCR]) activates Galphas group.
3',5'-Cyclic AMP activates Epac.
119381067 [CCKAR] group (119381067 [CCKAR], 119381121 [CCKAR], 119381589 [CCKAR], 119382668 [CCKAR], 119405134 [CCKAR]) activates Galphaq group and cta group (cta, 119389747 [GNB1], 119389748 [GNB1], 119387749 [GNB5], 119387750 [GNB5]).
cta group activates 119371888 [RHOA] group (119371888 [RHOA], 119372096 [RHOA], 119372184 [RHOA], 119372272 [RHOA], 119372371 [RHOA], 119372462 [RHOA], 119372556 [RHOA], 119372664 [RHOA], 119372796 [RHOA], 119372953 [RHOA], 119373109 [RHOA], 119373231 [RHOA], 119373318 [RHOA], 119373410 [RHOA], 119373498 [RHOA], 119373591 [RHOA], 119373778 [RHOA], 119373871 [RHOA], 119373969 [RHOA], 119375894 [RHOA], 119375895 [RHOA], 119377034 [RHOA], 119377135 [RHOA], 119378870 [RHOA], 119381321 [RHOA], 119382732 [RHOA], 119382745 [RHOA], 119382753 [RHOA], 119382761 [RHOA], 119404939 [RHOA], 119407218 [RHOA], 119407220 [RHOA], 119407221 [RHOA]).
Triiodothyronine activates 119387980 [ITGAV].
119387980 [ITGAV] activates norpA/119373556 [PLCB] and Src64B.
Thyroxine activates 119387980 [ITGAV].
Calcitonin gene-related peptide 1/Calcitonin gene-related peptide 2 activates 119374039 [CALCR] group.
119374039 [CALCR] group activates Galphao group and Galphaq group.
119383004 [SMAD1] activates Med.
Src64B activates Pi3K92E group.
119403657 [PTH1R] activates Galphaq group and Galphas group.
119381531 [ADIPOR]/119383130 [ADIPOR]/119406847 [ADIPOR] activates 119395906 [APPL1].
119395906 [APPL1] activates Lkb1.

Genes
119406474: thyrotropin-releasing hormone receptor [K04282]
Galphaq (119393505): guanine nucleotide-binding protein G(q) subunit alpha isoform X2 [K04634]
119404357: guanine nucleotide-binding protein G(q) subunit alpha [K04634]
119389747: guanine nucleotide-binding protein G(I)/G(S)/G(T) subunit beta-1 [K04536]
119389748: guanine nucleotide-binding protein subunit beta-2 isoform X1 [K04536]
119387749: guanine nucleotide-binding protein subunit beta-5 isoform X1 [K04539]
119387750: guanine nucleotide-binding protein subunit beta-5 isoform X1 [K04539]
119373556: 1-phosphatidylinositol 4,5-bisphosphate phosphodiesterase classes I and II [K05858; EC 3.1.4.11]
norpA (119374677): 1-phosphatidylinositol 4,5-bisphosphate phosphodiesterase [K05858; EC 3.1.4.11]
Galphas (119374703): guanine nucleotide-binding protein G(s) subunit alpha isoform X1 [K04632]
119386353: LOW QUALITY PROTEIN: uncharacterized protein LOC119386353 [K08041; EC 4.6.1.1]
Adcy2 (119372661): adenylate cyclase type 2 [K08042; EC 4.6.1.1]
119384145: adenylate cyclase type 3 [K08043; EC 4.6.1.1]
119387173: adenylate cyclase type 5 isoform X1 [K08045; EC 4.6.1.1]
119381807: adenylate cyclase type 5 [K08048; EC 4.6.1.1]
Ac13E (119382569): adenylate cyclase type 9 isoform X1 [K08049; EC 4.6.1.1]
Pka-C1 (119404686): cAMP-dependent protein kinase catalytic subunit 1 isoform X2 [K04345; EC 2.7.11.11]
119377330: LOW QUALITY PROTEIN: guanine nucleotide-binding protein G(i) subunit alpha-like [K04630]
119378109: guanine nucleotide-binding protein G(i) subunit alpha [K04630]
Galphao (119371968): guanine nucleotide-binding protein G(o) subunit alpha isoform X1 [K04534]
119381789: cardioacceleratory peptide receptor-like [K04280]
119385236: adipokinetic hormone/corazonin-related peptide receptor variant I [K04280]
119388131: adipokinetic hormone/corazonin-related peptide receptor variant I [K04280]
119388164: adipokinetic hormone/corazonin-related peptide receptor variant I-like [K04280]
119390972: gonadotropin-releasing hormone receptor-like [K04280]
119385618: diuretic hormone receptor [K04578]
119386231: corticotropin-releasing factor receptor 1 [K04578]
119386797: diuretic hormone receptor isoform X1 [K04578]
119386800: diuretic hormone receptor [K04578]
119382622: corticotropin-releasing factor receptor 2 [K04579]
119379538: prolactin-releasing peptide receptor [K04314]
119371778: orexin receptor type 2 [K04239]
119379136: oxytocin-neurophysin 1-like [K05243]
119383090: oxytocin receptor [K04226]
119383505: oxytocin receptor [K04226]
119385852: oxytocin receptor [K04226]
119386252: oxytocin receptor [K04226]
119386317: oxytocin receptor [K04226]
119388025: oxytocin receptor [K04226]
119388276: somatostatin receptor type 4 [K04214]
Lgr1 (119382488): lutropin-choriogonadotropic hormone receptor-like [K04249]
119375975: tyrosine-protein kinase JAK2 [K04447; EC 2.7.10.2]
119387506: tyrosine-protein kinase JAK2 [K04447; EC 2.7.10.2]
119378366: LOW QUALITY PROTEIN: signal transducer and activator of transcription 5B-like [K11224]
119393749: signal transducer and activator of transcription 5B [K11224]
Epac (119386996): rap guanine nucleotide exchange factor 4 isoform X1 [K04351]
119387980: integrin alpha-11 isoform X1 [K06487]
Src64B (119371661): LOW QUALITY PROTEIN: tyrosine-protein kinase Src64B-like [K05704; EC 2.7.10.2]
119374039: calcitonin gene-related peptide type 1 receptor isoform X1 [K04576]
119386115: calcitonin gene-related peptide type 1 receptor-like [K04576]
119386116: calcitonin gene-related peptide type 1 receptor [K04576]
119386711: calcitonin gene-related peptide type 1 receptor isoform X1 [K04576]
119386912: calcitonin gene-related peptide type 1 receptor-like isoform X1 [K04576]
119386951: calcitonin gene-related peptide type 1 receptor [K04576]
119387709: calcitonin gene-related peptide type 1 receptor [K04576]
119387815: calcitonin gene-related peptide type 1 receptor [K04576]
119403657: parathyroid hormone/parathyroid hormone-related peptide receptor-like [K04585]
119383185: atrial natriuretic peptide receptor 1 [K12323; EC 4.6.1.2]
119393555: atrial natriuretic peptide receptor 1 [K12323; EC 4.6.1.2]
119394632: atrial natriuretic peptide receptor 1 [K12323; EC 4.6.1.2]
119394631: atrial natriuretic peptide receptor 3 [K12325]
119389391: cGMP-dependent protein kinase, isozyme 1 [K07376; EC 2.7.11.12]
for (119401322): cGMP-dependent protein kinase 1 isoform X1 [K07376; EC 2.7.11.12]
119379481: alpha-1A adrenergic receptor [K04137]
119401489: adenosine receptor A2b [K04141]
119383176: dopamine receptor 1 [K04144]
119393991: dopamine D2-like receptor [K04145]
119379382: octopamine receptor-like [K05840]
Nos (119390050): nitric oxide synthase-like protein [K13240; EC 1.14.13.39]
119401679: uncharacterized protein LOC119401679 [K13769]
chico (119396415): insulin receptor substrate 1 isoform X7 [K07187]
119389253: phosphatidylinositol 4,5-bisphosphate 3-kinase catalytic subunit alpha isoform [K00922; EC 2.7.1.153]
119389254: LOW QUALITY PROTEIN: phosphatidylinositol 4,5-bisphosphate 3-kinase catalytic subunit alpha isoform-like [K00922; EC 2.7.1.153]
Pi3K92E (119390614): phosphatidylinositol 4,5-bisphosphate 3-kinase catalytic subunit beta isoform [K00922; EC 2.7.1.153]
Pi3K21B (119404584): phosphatidylinositol 3-kinase regulatory subunit alpha isoform X1 [K02649]
119402425: insulin isoform X1 [K04526]
119403983: insulin isoform X1 [K04526]
cta (119399997): guanine nucleotide-binding protein subunit alpha-12 [K04346]
119371888: ras-like GTP-binding protein Rho1 isoform X2 [K04513]
119372096: ras-like GTP-binding protein RHO [K04513]
119372184: ras-like GTP-binding protein Rho1 [K04513]
119372272: ras-like GTP-binding protein RHO [K04513]
119372371: ras-like GTP-binding protein Rho1 [K04513]
119372462: ras-like GTP-binding protein RHO [K04513]
119372556: ras-like GTP-binding protein Rho1 [K04513]
119372664: rho-related GTP-binding protein RhoC [K04513]
119372796: uncharacterized protein LOC119372796 [K04513]
119372953: uncharacterized protein LOC119372953 [K04513]
119373109: ras-like GTP-binding protein Rho1 [K04513]
119373231: ras-like GTP-binding protein Rho1 [K04513]
119373318: ras-like GTP-binding protein rhoA [K04513]
119373410: ras-like GTP-binding protein Rho1 [K04513]
119373498: ras-like GTP-binding protein Rho1 [K04513]
119373591: ras-like GTP-binding protein RHO [K04513]
119373778: rho-related protein racB [K04513]
119373871: ras-like GTP-binding protein Rho1 [K04513]
119373969: ras-like GTP-binding protein rhoA [K04513]
119375894: ras-like GTP-binding protein Rho1 [K04513]
119375895: rho-related GTP-binding protein RhoC-like [K04513]
119377034: ras-like GTP-binding protein Rho1 [K04513]
119377135: rho-related GTP-binding protein RhoA-B [K04513]
119378870: ras-like GTP-binding protein rhoA [K04513]
119381321: ras-related C3 botulinum toxin substrate 3-like [K04513]
119382732: ras-like GTP-binding protein RHO [K04513]
119382745: ras-like GTP-binding protein Rho1 [K04513]
119382753: ras-like GTP-binding protein Rho1 [K04513]
119382761: ras-like GTP-binding protein Rho1 [K04513]
119404939: ras-like GTP-binding protein Rho1 [K04513]
119407218: ras-like GTP-binding protein rhoA isoform X2 [K04513]
119407220: ras-like GTP-binding protein rhoA [K04513]
119407221: ras-like GTP-binding protein Rho1 [K04513]
119381067: cholecystokinin receptor type A-like [K04194]
119381121: cholecystokinin receptor type A-like [K04194]
119381589: cholecystokinin receptor type A [K04194]
119382668: gastrin/cholecystokinin type B receptor [K04194]
119405134: cholecystokinin receptor type A [K04194]
tkv (119396665): bone morphogenetic protein receptor type-1B [K13578; EC 2.7.11.30]
119383004: protein mothers against dpp isoform X3 [K04676]
Med (119393690): mothers against decapentaplegic homolog 4 isoform X1 [K04501]
119381531: adiponectin receptor protein [K07297]
119383130: adiponectin receptor protein 1 [K07297]
119406847: adiponectin receptor protein [K07297]
119395906: DCC-interacting protein 13-alpha isoform X1 [K08733]
Lkb1 (119397111): serine/threonine-protein kinase STK11 isoform X1 [K07298; EC 2.7.11.1]
